Thyroid hormone synthesis - Cercocebus atys (sooty mangabey)
KEGG pathway caty04918
Organism: Cercocebus atys (sooty mangabey) (Eukaryotes > Animals > Mammals > Primates)
Projected from a reference pathway through KEGG orthologs, so not all of it need apply to this organism.
Class: Organismal Systems > Endocrine system

Interactions and regulation (reference wiring, genes placed by orthology):
- Key: -> activation, -| inhibition, => induced expression, =| repressed expression, --- binding, -+- dissociation, ..> indirect effect, -/- lost interaction, ... state change.
- TSHB/CGA -> TSHR
- TSHR -> 105585318 [GNAS]/105585319 [GNAS]; GNAQ
- GNAQ -> PLCB2 group (PLCB2, PLCB3, PLCB4, PLCB1)
- PLCB2 group -> Diacylglycerol; D-myo-Inositol 1,4,5-trisphosphate
- D-myo-Inositol 1,4,5-trisphosphate -> ITPR1/ITPR2/ITPR3
- Diacylglycerol -> PRKCA/PRKCB/PRKCG
- PRKCA/PRKCB/PRKCG -> PAX8; CREB1 group (CREB1, ATF2, ATF4, CREB3L2, CREB3L3, CREB3L1, CREB3L4, CREB3, CREB5, ATF6B)
- CREB1 group => TG
- PAX8 => TG
- 105585318 [GNAS]/105585319 [GNAS] -> ADCY1 group (ADCY1, ADCY2, ADCY3, ADCY4, ADCY5, ADCY6, ADCY7, ADCY8, ADCY9)
- ADCY1 group -> 3',5'-Cyclic AMP
- 3',5'-Cyclic AMP -> PRKACG/PRKACB/PRKACA
- PRKACG/PRKACB/PRKACA -> PAX8; CREB1 group
- ASGR1/ASGR2 --- TG
- DUOXA2 -> DUOX2/DUOX1
- 3-Iodo-L-tyrosine --- TG
- 3,5-Diiodo-L-tyrosine --- TG
- Triiodothyronine --- TG
- Thyroxine --- TG
- LRP2 --- TG

Genes:
- TPO (105587598): LOW QUALITY PROTEIN: thyroid peroxidase [K00431; EC 1.11.1.8]
- GPX1 (105573690): LOW QUALITY PROTEIN: glutathione peroxidase 1 [K00432; EC 1.11.1.9]
- GPX8 (105582704): probable glutathione peroxidase 8 isoform X1 [K00432; EC 1.11.1.9]
- GPX2 (105582834): LOW QUALITY PROTEIN: glutathione peroxidase 2 [K00432; EC 1.11.1.9]
- GPX3 (105589898): LOW QUALITY PROTEIN: glutathione peroxidase 3 [K00432; EC 1.11.1.9]
- GPX5 (105593144): epididymal secretory glutathione peroxidase [K00432; EC 1.11.1.9]
- GPX6 (105593145): LOW QUALITY PROTEIN: glutathione peroxidase 6 [K00432; EC 1.11.1.9]
- GPX7 (105596037): glutathione peroxidase 7 [K00432; EC 1.11.1.9]
- FXYD2 (105582458): sodium/potassium-transporting ATPase subunit gamma isoform X1 [K01538]
- ATP1A2 (105589285): sodium/potassium-transporting ATPase subunit alpha-2 isoform X1 [K01539; EC 7.2.2.13]
- ATP1A4 (105589286): sodium/potassium-transporting ATPase subunit alpha-4 isoform X1 [K01539; EC 7.2.2.13]
- ATP1A1 (105596327): sodium/potassium-transporting ATPase subunit alpha-1 isoform X1 [K01539; EC 7.2.2.13]
- ATP1A3 (105598041): sodium/potassium-transporting ATPase subunit alpha-3 isoform X1 [K01539; EC 7.2.2.13]
- ATP1B2 (105582250): sodium/potassium-transporting ATPase subunit beta-2 [K01540]
- ATP1B3 (105586350): sodium/potassium-transporting ATPase subunit beta-3 isoform X1 [K01540]
- ATP1B4 (105598361): protein ATP1B4 isoform X1 [K01540]
- ATP1B1 (105600169): sodium/potassium-transporting ATPase subunit beta-1 [K01540]
- PRKCA (105599331): protein kinase C alpha type isoform X1 [K02677; EC 2.7.11.13]
- TSHR (105590920): thyrotropin receptor isoform X1 [K04249]
- PRKACG (105584148): cAMP-dependent protein kinase catalytic subunit gamma [K04345; EC 2.7.11.11]
- PRKACB (105593561): cAMP-dependent protein kinase catalytic subunit beta isoform X1 [K04345; EC 2.7.11.11]
- PRKACA (105601580): cAMP-dependent protein kinase catalytic subunit alpha [K04345; EC 2.7.11.11]
- ATF4 (105572871): cyclic AMP-dependent transcription factor ATF-4 [K04374]
- ATF2 (105579833): cyclic AMP-dependent transcription factor ATF-2 isoform X1 [K04450]
- 105585318: guanine nucleotide-binding protein G(s) subunit alpha [K04632]
- 105585319: guanine nucleotide-binding protein G(s) subunit alpha [K04632]
- GNAQ (105584209): guanine nucleotide-binding protein G(q) subunit alpha [K04634]
- ITPR1 (105585726): LOW QUALITY PROTEIN: inositol 1,4,5-trisphosphate receptor type 1 [K04958]
- ITPR2 (105601409): inositol 1,4,5-trisphosphate receptor type 2 isoform X1 [K04959]
- ITPR3 (105593244): LOW QUALITY PROTEIN: inositol 1,4,5-trisphosphate receptor type 3 [K04960]
- TSHB (105596339): thyrotropin subunit beta [K05251]
- PLCB2 (105574260): 1-phosphatidylinositol 4,5-bisphosphate phosphodiesterase beta-2 [K05858; EC 3.1.4.11]
- PLCB3 (105577494): 1-phosphatidylinositol 4,5-bisphosphate phosphodiesterase beta-3 isoform X1 [K05858; EC 3.1.4.11]
- PLCB4 (105582089): 1-phosphatidylinositol 4,5-bisphosphate phosphodiesterase beta-4 isoform X1 [K05858; EC 3.1.4.11]
- PLCB1 (105582092): 1-phosphatidylinositol 4,5-bisphosphate phosphodiesterase beta-1 [K05858; EC 3.1.4.11]
- CREB1 (105580103): cyclic AMP-responsive element-binding protein 1 isoform X1 [K05870]
- LRP2 (105579762): low density lipoprotein-related protein 2 [K06233]
- ADCY1 (105588320): adenylate cyclase type 1 [K08041; EC 4.6.1.1]
- ADCY2 (105585972): adenylate cyclase type 2 isoform X1 [K08042; EC 4.6.1.1]
- ADCY3 (105578529): adenylate cyclase type 3 isoform X1 [K08043; EC 4.6.1.1]
- ADCY4 (105600225): adenylate cyclase type 4 isoform X1 [K08044; EC 4.6.1.1]
- ADCY5 (105589787): adenylate cyclase type 5 isoform X1 [K08045; EC 4.6.1.1]
- ADCY6 (105580404): adenylate cyclase type 6 isoform X1 [K08046; EC 4.6.1.1]
- ADCY7 (105588901): adenylate cyclase type 7 isoform X1 [K08047; EC 4.6.1.1]
- ADCY8 (105588369): adenylate cyclase type 8 isoform X1 [K08048; EC 4.6.1.1]
- ADCY9 (105572097): adenylate cyclase type 9 isoform X1 [K08049; EC 4.6.1.1]
- CANX (105590405): calnexin isoform X1 [K08054]
- CGA (105589009): glycoprotein hormones alpha chain [K08522]
- CREB5 (105595971): cyclic AMP-responsive element-binding protein 5 isoform X1 [K09047]
- CREB3L2 (105589639): cyclic AMP-responsive element-binding protein 3-like protein 2 [K09048]
- CREB3L3 (105591802): cyclic AMP-responsive element-binding protein 3-like protein 3 isoform X1 [K09048]
- CREB3L1 (105592792): cyclic AMP-responsive element-binding protein 3-like protein 1 isoform X1 [K09048]
- CREB3L4 (105593478): cyclic AMP-responsive element-binding protein 3-like protein 4 isoform X1 [K09048]
- CREB3 (105598130): cyclic AMP-responsive element-binding protein 3 [K09048]
- ATF6B (105574100): cyclic AMP-dependent transcription factor ATF-6 beta isoform X1 [K09049]
- PAX8 (105591113): paired box protein 8 [K09293]
- NKX2-1 (105589080): homeobox protein Nkx-2.1 [K09342]
- FOXE3 (105571698): forkhead box protein E [K09398]
- FOXE1 (105593055): forkhead box protein E [K09398]
- HSP90B1 (105573294): endoplasmin [K09487]
- HSPA5 (105576280): 78 kDa glucose-regulated protein [K09490; EC 5.6.1.10]
- PDIA4 (105584694): protein disulfide-isomerase A4 [K09582; EC 5.3.4.1]
- ASGR1 (105582780): asialoglycoprotein receptor 1 [K10063]
- ASGR2 (105582790): asialoglycoprotein receptor 2 [K10064]
- TG (105588359): thyroglobulin [K10809]
- DUOX2 (105588180): dual oxidase 2 isoform X1 [K13411; EC 1.6.3.1, 1.11.1.-]
- DUOX1 (105588237): dual oxidase 1 [K13411; EC 1.6.3.1, 1.11.1.-]
- SLC5A5 (105571320): solute carrier family 5 (sodium/iodide cotransporter), member 5 [K14385]
- SLC26A4 (105583139): solute carrier family 26 (sodium-independent chloride/iodide transporter), member 4 [K14702]
- ALB (105596226): serum albumin [K16141]
- IYD (105588842): iodotyrosine dehalogenase 1 isoform X1 [K17231; EC 1.21.1.1]
- DUOXA2 (105588179): dual oxidase maturation factor 2 [K17232]
- PRKCB (105586076): protein kinase C beta type isoform X1 [K19662; EC 2.7.11.13]
- PRKCG (105595654): protein kinase C gamma type [K19663; EC 2.7.11.13]
- TTR (105592615): transthyretin [K20731]
- SERPINA7 (105571627): thyroxine-binding globulin isoform X1 [K20734]
